Organism: Homo sapiens
Evidence: text mining, prediction, high-throughput screens or automatic expansion of pathway diagrams; not curated as such by hand

Text-mined or predicted regulation:
1. ADIPOQ (Adiponectin) acts on [this gene product] [REACH, Sparser; PMID 21430087]
2. APLN (Apelin) acts on [this gene product] [REACH; PMID 21047945]
3. ARID4B (AT-rich interactive domain-containing protein 4B) acts on [this gene product] [Sparser; PMID 27843095]
4. ATM (Serine-protein kinase ATM) acts on [this gene product] [NetworKIN; PMID 17570479]
5. DUOX1 (Dual oxidase 1) acts on [this gene product] [Sparser; PMID 28659738]
6. GSK3B (Glycogen synthase kinase-3 beta) acts on [this gene product] [NetworKIN; PMID 17570479]
7. MAPK14 (Mitogen-activated protein kinase 14) acts on [this gene product] [NetworKIN; PMID 17570479]
8. MED12 (Mediator of RNA polymerase II transcription subunit 12) acts on [this gene product] [Sparser; PMID 29688805]
9. PRKDC (DNA-dependent protein kinase catalytic subunit) acts on [this gene product] [NetworKIN; PMID 17570479]
10. PTH (Parathyroid hormone) acts on [this gene product] [REACH; PMID 26724218]
11. RPS6KA3 (Ribosomal protein S6 kinase alpha-3) acts on [this gene product] [NetworKIN; PMID 17570479]
12. SRL (Sarcalumenin) acts on [this gene product] [REACH, Sparser; PMID 24656168]
13. URI1 (Unconventional prefoldin RPB5 interactor 1) acts on [this gene product] [REACH; PMID 27411590]
14. CREM (cAMP-responsive element modulator) induces transcription of [this gene product] [ExTRI; PMID 10092610]
15. ID2 (DNA-binding protein inhibitor ID-2) induces transcription of [this gene product] [ExTRI; PMID 16234270]
16. NR1H3 (Oxysterols receptor LXR-alpha) induces transcription of [this gene product] [ExTRI; PMID 21030586]
17. NR5A1 (Steroidogenic factor 1) induces transcription of [this gene product] [ExTRI; PMID 21081692]
18. RXRA (Retinoic acid receptor RXR-alpha) induces transcription of [this gene product] [GEREDB; PMID 17134676]
19. SREBF1 (Sterol regulatory element-binding protein 1) induces transcription of [this gene product] [GEREDB; PMID 16234270]
20. USF1 (Upstream stimulatory factor 1) induces transcription of [this gene product] [GEREDB, RegNetwork, TRED, DoRothEA confidence D; PMID 17016691]
21. Transcription factors without a cited paper, each regulates transcription of [this gene product]: AR, PPARA, SP3, USF2 [RegNetwork, TRED, DoRothEA confidence D]; CTCF [ENCODE-proximal, PAZAR, DoRothEA confidence D]; ESR1, HNF4A, SOX2, TFAP2C [PAZAR, DoRothEA confidence D]; IRF3, SOX9 [ReMap, DoRothEA confidence D]
22. Phosphorylation at Ser400 by PRKACB [KEA; PMID 17570479]
23. Phosphorylation at Ser552 by PRKAA1 [REACH; PMID 21338323]; PRKACB [KEA; PMID 17570479]; MED12 [Sparser; PMID 29688805]; SRL [REACH, Sparser; PMID 24656168]
24. Phosphorylation at Ser565 by PRKACB [KEA; PMID 17570479]; ADIPOQ [REACH, Sparser; PMID 21430087]; APLN [REACH; PMID 21047945]
25. Phosphorylation at Ser660 by PTH [REACH; PMID 26724218]; URI1 [REACH; PMID 27411590]; [this gene product] [REACH; PMID 32041341]; ARID4B [Sparser; PMID 27843095]; DUOX1 [Sparser; PMID 28659738]; ATM [KEA; PMID 17570479]; PRKDC [KEA; PMID 17570479]
26. Phosphorylation at Ser855 by RPS6KA3 [KEA; PMID 17570479]
27. Phosphorylation at Ser950 by PRKACB [KEA, Reactome; PMID 17570479]; MED12 [Sparser; PMID 29688805]; PRKACG [Reactome]

Target: LIPE
Identifier: Q05469
Protein name: Hormone-sensitive lipase